Pathway: Ubiquinone and other terpenoid-quinone biosynthesis - Algimonas porphyrae
KEGG pathway apop00130
Organism: Algimonas porphyrae (Prokaryotes > Bacteria > Alphaproteobacteria > Algimonas)
Projected from a reference pathway through KEGG orthologs, so not all of it need apply to this organism.
Only part of this genome's gene assignments is listed here.
Class: Metabolism > Metabolism of cofactors and vitamins

[Reactions]
* 4-Hydroxybenzoate + all-trans-Polyprenyl diphosphate => 4-Hydroxy-3-polyprenylbenzoate. all-trans-Polyprenyl diphosphate + 4-Hydroxybenzoate <=> 4-Hydroxy-3-polyprenylbenzoate + Diphosphate (R05000, EC 2.5.1.39). Catalysed by 4-hydroxybenzoate polyprenyltransferase: ubiA (AB6B39_12640).
* 2-Methoxy-6-all-trans-polyprenyl-1,4-benzoquinol => 5-Methoxy-2-methyl-3-(all-trans-polyprenyl)benzene-1,4-diol. S-Adenosyl-L-methionine + 2-Methoxy-6-all-trans-polyprenyl-1,4-benzoquinol <=> S-Adenosyl-L-homocysteine + 5-Methoxy-2-methyl-3-(all-trans-polyprenyl)benzene-1,4-diol (R09737, EC 2.1.1.201). Catalysed by demethylmenaquinone methyltransferase / 2-methoxy-6-polyprenyl-1,4-benzoquinol methylase: ubiE (AB6B39_02065).
* Demethylmenaquinol => Menaquinol. Demethylmenaquinol + S-Adenosyl-L-methionine <=> Menaquinol + S-Adenosyl-L-homocysteine (R09736, EC 2.1.1.163). Catalysed by demethylmenaquinone methyltransferase / 2-methoxy-6-polyprenyl-1,4-benzoquinol methylase: ubiE.
* 2-Polyprenyl-6-hydroxyphenol => 2-Polyprenyl-6-methoxyphenol. 2-Polyprenyl-6-hydroxyphenol + S-Adenosyl-L-methionine <=> 2-Polyprenyl-6-methoxyphenol + S-Adenosyl-L-homocysteine (R08769, EC 2.1.1.222). Catalysed by 2-polyprenyl-6-hydroxyphenyl methylase / 3-demethylubiquinone-9 3-methyltransferase: ubiG (AB6B39_14710).
* 3-Demethylubiquinol => Ubiquinol. S-Adenosyl-L-methionine + 3-Demethylubiquinol <=> S-Adenosyl-L-homocysteine + Ubiquinol (R12657, EC 2.1.1.64). Catalysed by 2-polyprenyl-6-hydroxyphenyl methylase / 3-demethylubiquinone-9 3-methyltransferase: ubiG.
* 2-Polyprenyl-6-methoxy-1,4-benzoquinone + S-Adenosyl-L-methionine <=> 2-Polyprenyl-3-methyl-6-methoxy-1,4-benzoquinone + S-Adenosyl-L-homocysteine (R08774). Catalysed by demethylmenaquinone methyltransferase / 2-methoxy-6-polyprenyl-1,4-benzoquinol methylase: ubiE.
